Organism: Xenopus tropicalis

Ligands in cell-cell communication lists:
- cd80: listed by ConnectomeDB2025; inferred from the human pair; PMID 37036990
- pdcd1: listed by ConnectomeDB2025; inferred from the human pair; PMID 37389416

Receptor: cd274